# Basal transcription factors - Thermofilum adornatum 1505
KEGG pathway tcb03022
Organism: Thermofilum adornatum 1505 (Prokaryotes > Archaea > Thermoproteota > Thermofilum)
Genes are placed on KEGG's reference pathway by orthology. The organism may not use every step.
Class: Genetic Information Processing > Transcription

[Genes]
* TCARB_1963: Transcription initiation factor B [K03124]
* TCARB_1646: Transcription initiation factor B [K03124]
* TCARB_1552: TATA-box binding protein [K03120]
* TCARB_0042: Archaeal transcription factor E [K03136]
* TCARB_0061: helicase c2 [K10844; EC 5.6.2.3]
* TCARB_1207: DNA repair helicase [K10844; EC 5.6.2.3]
* TCARB_1740: DEAD/DEAH box helicase [K10844; EC 5.6.2.3]
